Protein translocation > mitochondrion > inner mitochondrion membrane TIM translocation system
Arabidopsis thaliana, MapMan bin assignment (Mercator4 X4, Ensembl Plants 39)

Identifier: 23.2.3
Parent bin: Protein translocation > mitochondrion
Child terms with annotated genes: Protein translocation > mitochondrion > inner mitochondrion membrane TIM translocation system > Pam16 component (2); Protein translocation > mitochondrion > inner mitochondrion membrane TIM translocation system > Pam18 component (2); Protein translocation > mitochondrion > inner mitochondrion membrane TIM translocation system > Tim44 component (2); Protein translocation > mitochondrion > inner mitochondrion membrane TIM translocation system > Tim17 component (3); Protein translocation > mitochondrion > inner mitochondrion membrane TIM translocation system > Tim23 component (3); Protein translocation > mitochondrion > inner mitochondrion membrane TIM translocation system > Tim21 component (1); Protein translocation > mitochondrion > inner mitochondrion membrane TIM translocation system > Tim50 component (1); Protein translocation > mitochondrion > inner mitochondrion membrane TIM translocation system > B14-7 component (1)

Protein translocation > mitochondrion > inner mitochondrion membrane TIM translocation system > Pam16 component (2):
- AT5G61880 (Protein Transporter, Pam16)
- TXR1 (Protein Transporter, Pam16)

Protein translocation > mitochondrion > inner mitochondrion membrane TIM translocation system > Pam18 component (2):
- AT3G09700 (Chaperone DnaJ-domain superfamily protein)
- AT5G03030 (Chaperone DnaJ-domain superfamily protein)

Protein translocation > mitochondrion > inner mitochondrion membrane TIM translocation system > Tim44 component (2):
TIM44-1, TIM44-2

Protein translocation > mitochondrion > inner mitochondrion membrane TIM translocation system > Tim17 component (3):
TIM17-1, TIM17-2, TIM17-3

Protein translocation > mitochondrion > inner mitochondrion membrane TIM translocation system > Tim23 component (3):
- TIM23-2 (translocase inner membrane subunit 23-2)
- TIM23-3 (translocase inner membrane subunit 23-3)
- TIM23-1 (translocase of inner mitochondrial membrane 23)

Protein translocation > mitochondrion > inner mitochondrion membrane TIM translocation system > Tim21 component (1):
- SD3 (import inner membrane translocase subunit)

Protein translocation > mitochondrion > inner mitochondrion membrane TIM translocation system > Tim50 component (1):
- TIM50 (Haloacid dehalogenase-like hydrolase (HAD) superfamily protein)

Protein translocation > mitochondrion > inner mitochondrion membrane TIM translocation system > B14-7 component (1):
OEP16-3
